Pathway: Homologous recombination - Iodobacter ciconiae
KEGG pathway iod03440
Organism: Iodobacter ciconiae (Prokaryotes > Bacteria > Betaproteobacteria > Iodobacter)
Projected from a reference pathway through KEGG orthologs, so not all of it need apply to this organism.
Class: Genetic Information Processing > Replication and repair

[Genes]
* recJ (EJO50_08830): single-stranded-DNA-specific exonuclease RecJ [K07462; EC 3.1.-.-]
* ssb (EJO50_10545): single-stranded DNA-binding protein [K03111]
* recO (EJO50_07865): DNA repair protein RecO [K03584]
* recR (EJO50_04805): recombination protein RecR [K06187]
* recA (EJO50_07630): recombinase RecA [K03553]
* polA (EJO50_12820): DNA polymerase I [K02335; EC 2.7.7.7]
* ruvA (EJO50_13470): Holliday junction branch migration protein RuvA [K03550]
* ruvB (EJO50_13465): Holliday junction branch migration DNA helicase RuvB [K03551; EC 5.6.2.4]
* ruvC (EJO50_13480): crossover junction endodeoxyribonuclease RuvC [K01159; EC 3.1.21.10]
* recG (EJO50_03200): ATP-dependent DNA helicase RecG [K03655; EC 5.6.2.4]
* recB (EJO50_09750): exodeoxyribonuclease V subunit beta [K03582; EC 3.1.11.5]
* recC (EJO50_16805): exodeoxyribonuclease V subunit gamma [K03583; EC 3.1.11.5]
* recD (EJO50_09760): exodeoxyribonuclease V subunit alpha [K03581; EC 3.1.11.5]
* EJO50_06580: DNA polymerase III subunit alpha [K02337; EC 2.7.7.7]
* EJO50_12110: DNA polymerase III subunit beta [K02338; EC 2.7.7.7]
* EJO50_04815: DNA polymerase III subunit gamma/tau [K02343; EC 2.7.7.7]
* EJO50_15940: DNA polymerase III subunit delta [K02340; EC 2.7.7.7]
* holB (EJO50_16640): DNA polymerase III subunit delta' [K02341; EC 2.7.7.7]
* EJO50_09755: 3'-5' exonuclease [K02342; EC 2.7.7.7]
* EJO50_14755: DNA polymerase III subunit epsilon [K02342; EC 2.7.7.7]
* EJO50_15775: ethanolamine utilization protein [K02342; EC 2.7.7.7]
* EJO50_16880: 3'-5' exonuclease [K02342; EC 2.7.7.7]
* EJO50_16730: DNA polymerase III subunit chi [K02339; EC 2.7.7.7]
* EJO50_05250: primosomal protein N' [K04066; EC 5.6.2.4]
* priB (EJO50_06975): primosomal replication protein N [K02686]
